A KEGG organism pathway
Organism: Remersonia thermophila (Eukaryotes > Fungi > Ascomycetes > Sordariomycetes)
The steps and any description are KEGG's general ones. This genome's genes are matched to them by orthology.

[Genes]
* VTJ83DRAFT_7526 (98129002): ESCRT-I complex subunit TSG101 [K12183]
* VTJ83DRAFT_3290 (98124296): vacuolar protein-sorting-associated protein 4 [K12196]
* VTJ83DRAFT_3640 (98124685): vacuolar protein-sorting-associated protein 4 [K12196]
* VTJ83DRAFT_1523 (98122336): charged multivesicular body protein 1 [K12197]
* VTJ83DRAFT_63 (98127639): programmed cell death 6-interacting protein [K12200]
* VTJ83DRAFT_4204 (98125312): charged multivesicular body protein 7 [K15053]
* VTJ83DRAFT_5051 (98126253): vacuolar protein sorting-associated protein IST1 [K19476]

Name of this pathway: Virion - Hepatitis viruses - Remersonia thermophila
KEGG pathway rthe03272
Class: Genetic Information Processing > Information processing in viruses
